EMBL GEMs Deinococcus gobiensis I 0: Cell Envelope Biosynthesis
Organism: Deinococcus gobiensis I 0
98 reactions and 36 genes.
The model file names no subsystems; reactions are grouped by the subsystem or pathway that their identifiers have in BiGG, VMH, KEGG or MetaCyc, so a group may be only a fragment of its pathway.

1. 3-oxoacyl-[acyl-carrier-protein] reductase (n-C4:0), EC 1.1.1.100
   Acetoacetyl-ACP + H+ + NADPH <=> (3R)-3-Hydroxyacyl-[acyl-carrier protein] + NADP+  (cytosol)
   Genes: WP_014685960.1 or WP_014695695.1 or WP_014695715.1 or WP_014695767.1

2. 3-hydroxyacyl-[acyl-carrier-protein] dehydratase (n-C4:0), EC 4.2.1.58
   (3R)-3-Hydroxyacyl-[acyl-carrier protein] => But-2-enoyl-[acyl-carrier protein] + H2O  (cytosol)
   Genes: WP_014684886.1

3. Enoyl-[acyl-carrier-protein] reductase (NADPH) (n-C4:0), EC 2.3.1.86
   But-2-enoyl-[acyl-carrier protein] + H+ + NADPH => Butyryl-ACP (n-C4:0ACP) + NADP+  (cytosol)
   Genes: WP_014685731.1

4. 3-oxoacyl-[acyl-carrier-protein] synthase (n-C6:0), EC 2.3.1.86
   Butyryl-ACP (n-C4:0ACP) + H+ + Malonyl-[acyl-carrier protein] => 3-Oxohexanoyl-[acyl-carrier protein] + Acyl carrier protein + CO2  (cytosol)
   Genes: WP_014684145.1 or WP_014685958.1 or WP_043803834.1

5. 3-oxoacyl-[acyl-carrier-protein] reductase (n-C6:0), EC 2.3.1.86
   3-Oxohexanoyl-[acyl-carrier protein] + H+ + NADPH <=> (R)-3-Hydroxyhexanoyl-[acyl-carrier protein] + NADP+  (cytosol)
   Genes: WP_014685960.1 or WP_014695695.1 or WP_014695715.1 or WP_014695767.1

6. 3-hydroxyacyl-[acyl-carrier-protein] dehydratase (n-C6:0), EC 4.2.1.59
   (R)-3-Hydroxyhexanoyl-[acyl-carrier protein] => H2O + Trans-Hex-2-enoyl-[acyl-carrier protein]  (cytosol)
   Genes: WP_014684886.1

7. Enoyl-[acyl-carrier-protein] reductase (NADPH) (n-C6:0), EC 2.3.1.86
   H+ + NADPH + Trans-Hex-2-enoyl-[acyl-carrier protein] => Hexanoyl-ACP (n-C6:0ACP) + NADP+  (cytosol)
   Genes: WP_014685731.1

8. 3-oxoacyl-[acyl-carrier-protein] synthase (n-C8:0), EC 2.3.1.86
   H+ + Hexanoyl-ACP (n-C6:0ACP) + Malonyl-[acyl-carrier protein] => 3-Oxooctanoyl-[acyl-carrier protein] + Acyl carrier protein + CO2  (cytosol)
   Genes: WP_014684145.1 or WP_014685958.1 or WP_043803834.1

9. 3-oxoacyl-[acyl-carrier-protein] reductase (n-C8:0), EC 2.3.1.86
   3-Oxooctanoyl-[acyl-carrier protein] + H+ + NADPH <=> (R)-3-Hydroxyoctanoyl-[acyl-carrier protein] + NADP+  (cytosol)
   Genes: WP_014685960.1 or WP_014695695.1 or WP_014695715.1 or WP_014695767.1

10. 3-hydroxyacyl-[acyl-carrier-protein] dehydratase (n-C8:0), EC 4.2.1.59
   (R)-3-Hydroxyoctanoyl-[acyl-carrier protein] => H2O + Trans-Oct-2-enoyl-[acyl-carrier protein]  (cytosol)
   Genes: WP_014684886.1

11. Enoyl-[acyl-carrier-protein] reductase (NADPH) (n-C8:0), EC 2.3.1.86
   H+ + NADPH + Trans-Oct-2-enoyl-[acyl-carrier protein] => NADP+ + Octanoyl-ACP (n-C8:0ACP)  (cytosol)
   Genes: WP_014685731.1

12. 3-oxoacyl-[acyl-carrier-protein] synthase (n-C10:0), EC 2.3.1.86
   H+ + Malonyl-[acyl-carrier protein] + Octanoyl-ACP (n-C8:0ACP) => 3-Oxodecanoyl-[acyl-carrier protein] + Acyl carrier protein + CO2  (cytosol)
   Genes: WP_014684145.1 or WP_014685958.1 or WP_043803834.1

13. 3-oxoacyl-[acyl-carrier-protein] reductase (n-C10:0), EC 2.3.1.86
   3-Oxodecanoyl-[acyl-carrier protein] + H+ + NADPH <=> (R)-3-Hydroxydecanoyl-[acyl-carrier protein] + NADP+  (cytosol)
   Genes: WP_014685960.1 or WP_014695695.1 or WP_014695715.1 or WP_014695767.1

14. 3-hydroxyacyl-[acyl-carrier-protein] dehydratase (n-C10:0), EC 4.2.1.59
   (R)-3-Hydroxydecanoyl-[acyl-carrier protein] => H2O + Trans-Dec-2-enoyl-[acyl-carrier protein]  (cytosol)
   Genes: WP_014684886.1

15. Enoyl-[acyl-carrier-protein] reductase (NADPH) (n-C10:0), EC 2.3.1.86
   H+ + NADPH + Trans-Dec-2-enoyl-[acyl-carrier protein] => Decanoyl-ACP (n-C10:0ACP) + NADP+  (cytosol)
   Genes: WP_014685731.1

16. 3-oxoacyl-[acyl-carrier-protein] synthase (n-C12:0), EC 2.3.1.86
   Decanoyl-ACP (n-C10:0ACP) + H+ + Malonyl-[acyl-carrier protein] => 3-Oxododecanoyl-[acyl-carrier protein] + Acyl carrier protein + CO2  (cytosol)
   Genes: WP_014684145.1 or WP_014685958.1 or WP_043803834.1

17. 3-oxoacyl-[acyl-carrier-protein] reductase (n-C12:0), EC 2.3.1.86
   3-Oxododecanoyl-[acyl-carrier protein] + H+ + NADPH <=> (R)-3-Hydroxydodecanoyl-[acyl-carrier protein] + NADP+  (cytosol)
   Genes: WP_014685960.1 or WP_014695695.1 or WP_014695715.1 or WP_014695767.1

18. 3-hydroxyacyl-[acyl-carrier-protein] dehydratase (n-C12:0), EC 4.2.1.59
   (R)-3-Hydroxydodecanoyl-[acyl-carrier protein] => H2O + Trans-Dodec-2-enoyl-[acyl-carrier protein]  (cytosol)
   Genes: WP_014684886.1

19. Enoyl-[acyl-carrier-protein] reductase (NADPH) (n-C12:0), EC 2.3.1.86
   H+ + NADPH + Trans-Dodec-2-enoyl-[acyl-carrier protein] => Dodecanoyl-ACP (n-C12:0ACP) + NADP+  (cytosol)
   Genes: WP_014685731.1

20. 3-oxoacyl-[acyl-carrier-protein] synthase (n-C14:0), EC 2.3.1.86
   Dodecanoyl-ACP (n-C12:0ACP) + H+ + Malonyl-[acyl-carrier protein] => 3-Oxotetradecanoyl-[acyl-carrier protein] + Acyl carrier protein + CO2  (cytosol)
   Genes: WP_014684145.1 or WP_014685958.1 or WP_043803834.1

21. 3-oxoacyl-[acyl-carrier-protein] reductase (n-C14:0), EC 2.3.1.86
   3-Oxotetradecanoyl-[acyl-carrier protein] + H+ + NADPH <=> (R)-3-Hydroxytetradecanoyl-[acyl-carrier protein] + NADP+  (cytosol)
   Genes: WP_014685960.1 or WP_014695695.1 or WP_014695715.1 or WP_014695767.1

22. 3-hydroxyacyl-[acyl-carrier-protein] dehydratase (n-C14:0), EC 4.2.1.59
   (R)-3-Hydroxytetradecanoyl-[acyl-carrier protein] => H2O + Trans-Tetradec-2-enoyl-[acyl-carrier protein]  (cytosol)
   Genes: WP_014684886.1

23. Enoyl-[acyl-carrier-protein] reductase (NADPH) (n-C14:0), EC 2.3.1.86
   H+ + NADPH + Trans-Tetradec-2-enoyl-[acyl-carrier protein] => Myristoyl-ACP (n-C14:0ACP) + NADP+  (cytosol)
   Genes: WP_014685731.1

24. 3-oxoacyl-[acyl-carrier-protein] synthase (n-C16:0), EC 2.3.1.86
   H+ + Malonyl-[acyl-carrier protein] + Myristoyl-ACP (n-C14:0ACP) => 3-Oxohexadecanoyl-[acyl-carrier protein] + Acyl carrier protein + CO2  (cytosol)
   Genes: WP_014684145.1 or WP_014685958.1 or WP_043803834.1

25. 3-oxoacyl-[acyl-carrier-protein] reductase (n-C16:0), EC 2.3.1.86
   3-Oxohexadecanoyl-[acyl-carrier protein] + H+ + NADPH <=> R-3-hydroxypalmitoyl-[acyl-carrier protein] + NADP+  (cytosol)
   Genes: WP_014685960.1 or WP_014695695.1 or WP_014695715.1 or WP_014695767.1

26. 3-hydroxyacyl-[acyl-carrier-protein] dehydratase (n-C16:0), EC 4.2.1.59
   R-3-hydroxypalmitoyl-[acyl-carrier protein] => H2O + Trans-Hexadec-2-enoyl-[acyl-carrier protein]  (cytosol)
   Genes: WP_014684886.1

27. Enoyl-[acyl-carrier-protein] reductase (NADPH) (n-C16:0), EC 1.3.1.10
   H+ + NADPH + Trans-Hexadec-2-enoyl-[acyl-carrier protein] => NADP+ + Palmitoyl-ACP (n-C16:0ACP)  (cytosol)
   Genes: WP_014685731.1

28. 3-oxoacyl-[acyl-carrier-protein] synthase (n-C18:0), EC 2.3.1.41
   H+ + Malonyl-[acyl-carrier protein] + Palmitoyl-ACP (n-C16:0ACP) => 3-Oxooctadecanoyl-[acyl-carrier protein] + Acyl carrier protein + CO2  (cytosol)
   Genes: WP_014684145.1 or WP_014685958.1 or WP_043803834.1

29. 3-oxoacyl-[acyl-carrier-protein] reductase (n-C18:0), EC 1.1.1.100
   3-Oxooctadecanoyl-[acyl-carrier protein] + H+ + NADPH <=> (R)-3-Hydroxyoctadecanoyl-[acyl-carrier protein] + NADP+  (cytosol)
   Genes: WP_014685960.1 or WP_014695695.1 or WP_014695715.1 or WP_014695767.1

30. 3-hydroxyacyl-[acyl-carrier-protein] dehydratase (n-C18:0), EC 4.2.1.61
   (R)-3-Hydroxyoctadecanoyl-[acyl-carrier protein] => H2O + Trans-octadec-2-enoyl-[acyl-carrier protein]  (cytosol)
   Genes: WP_014684886.1

31. Enoyl-[acyl-carrier-protein] reductase (NADPH) (n-C18:0), EC 1.3.1.10
   H+ + NADPH + Trans-octadec-2-enoyl-[acyl-carrier protein] => NADP+ + Octadecanoyl-ACP (n-C18:0ACP)  (cytosol)
   Genes: WP_014685731.1

32. Acyl-[acyl-carrier-protein] synthetase (n-C14:0), EC 6.2.1.20
   Acyl carrier protein + ATP + Tetradecanoate (n-C14:0) => AMP + Myristoyl-ACP (n-C14:0ACP) + Diphosphate  (cytosol)
   Genes: WP_014686673.1

33. Acyl-[acyl-carrier-protein] synthetase  (n-C14:1), EC 6.2.1.20
   Acyl carrier protein + ATP + Tetradecenoate (n-C14:1) => AMP + Diphosphate + Cis-tetradec-7-enoyl-[acyl-carrier protein] (n-C14:1)  (cytosol)
   Genes: WP_014686673.1

34. 3-oxoacyl-[acyl-carrier-protein] synthase (n-C16:1), EC 2.3.1.41
   H+ + Malonyl-[acyl-carrier protein] + Cis-tetradec-7-enoyl-[acyl-carrier protein] (n-C14:1) => 3-oxo-cis-palm-9-eoyl-[acyl-carrier protein] + Acyl carrier protein + CO2  (cytosol)
   Genes: WP_014684145.1 or WP_014685958.1 or WP_043803834.1

35. 3-oxoacyl-[acyl-carrier-protein] reductase (n-C16:1), EC 1.1.1.100
   3-oxo-cis-palm-9-eoyl-[acyl-carrier protein] + H+ + NADPH => (R)-3-hydroxy-cis-palm-9-eoyl-[acyl-carrier protein] + NADP+  (cytosol)
   Genes: WP_014685960.1 or WP_014695695.1 or WP_014695715.1 or WP_014695767.1

36. 3-hydroxyacyl-[acyl-carrier-protein] dehydratase (n-C16:1), EC 4.2.1.61
   (R)-3-hydroxy-cis-palm-9-eoyl-[acyl-carrier protein] => H2O + Trans-3-cis-9-palmitoleoyl-[acyl-carrier protein]  (cytosol)
   Genes: WP_014684886.1

37. Enoyl-[acyl-carrier-protein] reductase (NADPH) (n-C16:1), EC 1.3.1.10
   H+ + NADPH + Trans-3-cis-9-palmitoleoyl-[acyl-carrier protein] => Cis-hexadec-9-enoyl-[acyl-carrier protein] (n-C16:1) + NADP+  (cytosol)
   Genes: WP_014685731.1

38. 3-oxoacyl-[acyl-carrier-protein] synthase (n-C18:1), EC 2.3.1.179
   H+ + Cis-hexadec-9-enoyl-[acyl-carrier protein] (n-C16:1) + Malonyl-[acyl-carrier protein] => 3-oxo-cis-vacc-11-enoyl-[acyl-carrier protein] + Acyl carrier protein + CO2  (cytosol)
   Genes: WP_014684145.1 or WP_014685958.1 or WP_043803834.1

39. 3-oxoacyl-[acyl-carrier-protein] reductase (n-C18:1), EC 1.1.1.100
   3-oxo-cis-vacc-11-enoyl-[acyl-carrier protein] + H+ + NADPH => (R)-3-hydroxy-cis-vacc-11-enoyl-[acyl-carrier protein] + NADP+  (cytosol)
   Genes: WP_014685960.1 or WP_014695695.1 or WP_014695715.1 or WP_014695767.1

40. 3-hydroxyacyl-[acyl-carrier-protein] dehydratase (n-C18:1), EC 4.2.1.61
   (R)-3-hydroxy-cis-vacc-11-enoyl-[acyl-carrier protein] => H2O + Trans-3-cis-11-vacceoyl-[acyl-carrier protein]  (cytosol)
   Genes: WP_014684886.1

41. Enoyl-[acyl-carrier-protein] reductase (NADPH) (n-C18:1), EC 1.3.1.10
   H+ + NADPH + Trans-3-cis-11-vacceoyl-[acyl-carrier protein] => NADP+ + Cis-octadec-11-enoyl-[acyl-carrier protein] (n-C18:1)  (cytosol)
   Genes: WP_014685731.1

42. Acyl-[acyl-carrier-protein] synthetase  (n-C16:0), EC 6.2.1.20
   Acyl carrier protein + ATP + Hexadecanoate (n-C16:0) => AMP + Palmitoyl-ACP (n-C16:0ACP) + Diphosphate  (cytosol)
   Genes: WP_014686673.1

43. Acyl-[acyl-carrier-protein] synthetase  (n-C16:1)
   Acyl carrier protein + ATP + Hexadecenoate (n-C16:1) => AMP + Cis-hexadec-9-enoyl-[acyl-carrier protein] (n-C16:1) + Diphosphate  (cytosol)
   Genes: WP_014686673.1

44. Acyl-[acyl-carrier-protein] synthetase  (n-C18:1)
   Acyl carrier protein + ATP + Octadecenoate (n-C18:1) => AMP + Cis-octadec-11-enoyl-[acyl-carrier protein] (n-C18:1) + Diphosphate  (cytosol)
   Genes: WP_014686673.1

45. Acyl-[acyl-carrier-protein] synthetase  (n-C18:0), EC 6.2.1.20
   Acyl carrier protein + ATP + Octadecanoate (n-C18:0) => AMP + Octadecanoyl-ACP (n-C18:0ACP) + Diphosphate  (cytosol)
   Genes: WP_014686673.1

46. Acyl-[acyl-carrier-protein] synthetase  (n-C12:0), EC 6.2.1.
   Acyl carrier protein + ATP + Dodecanoate (n-C12:0) => AMP + Dodecanoyl-ACP (n-C12:0ACP) + Diphosphate  (cytosol)
   Genes: WP_014686673.1

47. Acyl-[acyl-carrier-protein] synthetase  (n-C10:0), EC 6.2.1.20
   Acyl carrier protein + ATP + Decanoate (n-C10:0) => AMP + Decanoyl-ACP (n-C10:0ACP) + Diphosphate  (cytosol)
   Genes: WP_014686673.1

48. Acyl-[acyl-carrier-protein] synthetase  (n-C8:0), EC 6.2.1.
   Acyl carrier protein + ATP + Octanoate (n-C8:0) => AMP + Octanoyl-ACP (n-C8:0ACP) + Diphosphate  (cytosol)
   Genes: WP_014686673.1

49. Trans-2-decenoyl-ACP isomerase
   Trans-Dec-2-enoyl-[acyl-carrier protein] <=> Cis-dec-3-enoyl-[acyl-carrier protein] (n-C10:1)  (cytosol)

50. 3-oxoacyl-[acyl-carrier-protein] synthase (n-C12:1), EC 2.3.1.41
   Cis-dec-3-enoyl-[acyl-carrier protein] (n-C10:1) + H+ + Malonyl-[acyl-carrier protein] => 3-oxo-cis-dodec-5-enoyl-[acyl-carrier protein] + Acyl carrier protein + CO2  (cytosol)
   Genes: WP_014684145.1 or WP_014685958.1 or WP_043803834.1

51. 3-oxoacyl-[acyl-carrier-protein] reductase (n-C12:1), EC 1.1.1.100
   3-oxo-cis-dodec-5-enoyl-[acyl-carrier protein] + H+ + NADPH => (R)-3-hydroxy-cis-dodec-5-enoyl-[acyl-carrier protein] + NADP+  (cytosol)
   Genes: WP_014685960.1 or WP_014695695.1 or WP_014695715.1 or WP_014695767.1

52. 3-hydroxyacyl-[acyl-carrier-protein] dehydratase (n-C12:1), EC 4.2.1.61
   (R)-3-hydroxy-cis-dodec-5-enoyl-[acyl-carrier protein] => H2O + Trans-3-cis-5-dodecenoyl-[acyl-carrier protein]  (cytosol)
   Genes: WP_014684886.1

53. Enoyl-[acyl-carrier-protein] reductase (NADPH) (n-C12:1), EC 1.3.1.10
   H+ + NADPH + Trans-3-cis-5-dodecenoyl-[acyl-carrier protein] => Cis-dodec-5-enoyl-[acyl-carrier protein] (n-C12:1) + NADP+  (cytosol)
   Genes: WP_014685731.1

54. 3-oxoacyl-[acyl-carrier-protein] synthase (n-C14:1), EC 2.3.1.41
   Cis-dodec-5-enoyl-[acyl-carrier protein] (n-C12:1) + H+ + Malonyl-[acyl-carrier protein] => 3-oxo-cis-myristol-7-eoyl-[acyl-carrier protein] + Acyl carrier protein + CO2  (cytosol)
   Genes: WP_014684145.1 or WP_014685958.1 or WP_043803834.1

55. 3-oxoacyl-[acyl-carrier-protein] reductase (n-C14:1), EC 1.1.1.100
   3-oxo-cis-myristol-7-eoyl-[acyl-carrier protein] + H+ + NADPH => (R)-3-hydroxy-cis-myristol-7-eoyl-[acyl-carrier protein] + NADP+  (cytosol)
   Genes: WP_014685960.1 or WP_014695695.1 or WP_014695715.1 or WP_014695767.1

56. 3-hydroxyacyl-[acyl-carrier-protein] dehydratase (n-C14:1), EC 4.2.1.61
   (R)-3-hydroxy-cis-myristol-7-eoyl-[acyl-carrier protein] => H2O + Trans-3-cis-7-myristoleoyl-[acyl-carrier protein]  (cytosol)
   Genes: WP_014684886.1

57. Enoyl-[acyl-carrier-protein] reductase (NADPH) (n-C14:1), EC 1.3.1.10
   H+ + NADPH + Trans-3-cis-7-myristoleoyl-[acyl-carrier protein] => NADP+ + Cis-tetradec-7-enoyl-[acyl-carrier protein] (n-C14:1)  (cytosol)
   Genes: WP_014685731.1

58. D-alanine-D-alanine ligase (reversible), EC 6.3.2.4
   2 D-Alanine + ATP <=> ADP + D-Alanyl-D-alanine + H+ + Phosphate  (cytosol)
   Genes: WP_014685792.1

59. UDP-N-acetylmuramoyl-L-alanyl-D-glutamyl-meso-2,6-diaminopimeloyl-D-alanyl-D-alanine synthetase, EC 6.3.2.10
   D-Alanyl-D-alanine + ATP + UDP-N-acetylmuramoyl-L-alanyl-D-gamma-glutamyl-meso-2,6-diaminopimelate => ADP + H+ + Phosphate + UDP-N-acetylmuramoyl-L-alanyl-D-glutamyl-meso-2,6-diaminopimeloyl-D-alanyl-D-alanine  (cytosol)
   Genes: WP_014685666.1

60. Phospho-N-acetylmuramoyl-pentapeptide-transferase (meso-2,6-diaminopimelate), EC 2.7.8.13
   Undecaprenyl phosphate + UDP-N-acetylmuramoyl-L-alanyl-D-glutamyl-meso-2,6-diaminopimeloyl-D-alanyl-D-alanine => Undecaprenyl-diphospho-N-acetylmuramoyl-L-alanyl-D-glutamyl-meso-2,6-diaminopimeloyl-D-alanyl-D-alanine + UMP  (cytosol)
   Genes: WP_083847333.1

61. UDP-N-acetylglucosamine-N-acetylmuramyl-(pentapeptide)pyrophosphoryl-undecaprenol N-acetylglucosamine transferase, EC 2.4.1.227
   UDP-N-acetyl-D-glucosamine + Undecaprenyl-diphospho-N-acetylmuramoyl-L-alanyl-D-glutamyl-meso-2,6-diaminopimeloyl-D-alanyl-D-alanine => H+ + Undecaprenyl-diphospho-N-acetylmuramoyl-(N-acetylglucosamine)-L-ala-D-glu-meso-2,6-diaminopimeloyl-D-ala-D-ala + UDP  (cytosol)
   Genes: WP_014684247.1 or WP_043801537.1

62. Ethanolamine ammonia-lyase, EC 4.3.1.7
   Ethanolamine => Acetaldehyde + Ammonium  (cytosol)

63. Fatty-acid-CoA ligase (decanoate transport via vectoral Co-A coupling)
   ATP [cytosol] + CoA [cytosol] + Decanoate (n-C10:0) [periplasm] + H+ [periplasm] => AMP [cytosol] + Decanoyl-CoA (n-C10:0CoA) [cytosol] + H+ [cytosol] + Diphosphate [cytosol]
   Genes: WP_014683784.1

64. Fatty-acid-CoA thioesterase (decanoate), EC 3.1.2.2
   Decanoyl-CoA (n-C10:0CoA) + H2O => CoA + Decanoate (n-C10:0) + H+  (cytosol)

65. Fatty-acid-CoA ligase (dodecanoate transport via vectoral Co-A coupling)
   ATP [cytosol] + CoA [cytosol] + Dodecanoate (n-C12:0) [periplasm] + H+ [periplasm] => AMP [cytosol] + Dodecanoyl-CoA (n-C12:0CoA) [cytosol] + H+ [cytosol] + Diphosphate [cytosol]
   Genes: WP_014683784.1

66. Fatty-acid-CoA ligase (tetradecanoate transport via vectoral Co-A coupling)
   ATP [cytosol] + CoA [cytosol] + H+ [periplasm] + Tetradecanoate (n-C14:0) [periplasm] => AMP [cytosol] + H+ [cytosol] + Diphosphate [cytosol] + Tetradecanoyl-CoA (n-C14:0CoA) [cytosol]
   Genes: WP_014683784.1

67. Fatty-acid-CoA thioesterase (tetradecanoate), EC 3.1.2.2
   H2O + Tetradecanoyl-CoA (n-C14:0CoA) => CoA + H+ + Tetradecanoate (n-C14:0)  (cytosol)
   Genes: WP_014683610.1

68. Fatty-acid-CoA ligase (tetradecenoate transport via vectoral Co-A coupling)
   ATP [cytosol] + CoA [cytosol] + H+ [periplasm] + Tetradecenoate (n-C14:1) [periplasm] => AMP [cytosol] + H+ [cytosol] + Diphosphate [cytosol] + Tetradecenoyl-CoA (n-C14:1CoA) [cytosol]
   Genes: WP_014683784.1

69. Fatty-acid-CoA ligase (hexadecanoate transport via vectoral Co-A coupling)
   ATP [cytosol] + CoA [cytosol] + H+ [periplasm] + Hexadecanoate (n-C16:0) [periplasm] => AMP [cytosol] + H+ [cytosol] + Palmitoyl-CoA (n-C16:0CoA) [cytosol] + Diphosphate [cytosol]
   Genes: WP_014683784.1

70. Fatty-acid-CoA thioesterase (hexadecanoate), EC 3.1.2.22
   H2O + Palmitoyl-CoA (n-C16:0CoA) => CoA + H+ + Hexadecanoate (n-C16:0)  (cytosol)
   Genes: WP_014683610.1

71. Fatty-acid-CoA ligase (hexadecenoate transport via vectoral Co-A coupling)
   ATP [cytosol] + CoA [cytosol] + H+ [periplasm] + Hexadecenoate (n-C16:1) [periplasm] => AMP [cytosol] + H+ [cytosol] + Hexadecenoyl-CoA (n-C16:1CoA) [cytosol] + Diphosphate [cytosol]
   Genes: WP_014683784.1

72. Fatty-acid-CoA thioesterase (hexadecenoate)
   H2O + Hexadecenoyl-CoA (n-C16:1CoA) => CoA + H+ + Hexadecenoate (n-C16:1)  (cytosol)
   Genes: WP_014683610.1

73. Fatty-acid-CoA ligase (octadecanoate transport via vectoral Co-A coupling)
   ATP [cytosol] + CoA [cytosol] + H+ [periplasm] + Octadecanoate (n-C18:0) [periplasm] => AMP [cytosol] + H+ [cytosol] + Diphosphate [cytosol] + Stearoyl-CoA (n-C18:0CoA) [cytosol]
   Genes: WP_014683784.1

74. Fatty-acid-CoA ligase (octadecenoate transport via vectoral Co-A coupling)
   ATP [cytosol] + CoA [cytosol] + H+ [periplasm] + Octadecenoate (n-C18:1) [periplasm] => AMP [cytosol] + H+ [cytosol] + Octadecenoyl-CoA (n-C18:1CoA) [cytosol] + Diphosphate [cytosol]
   Genes: WP_014683784.1

75. Fatty-acid-CoA ligase (hexanoate transport via vectoral Co-A coupling)
   ATP [cytosol] + CoA [cytosol] + H+ [periplasm] + Hexanoate (n-C6:0) [periplasm] => AMP [cytosol] + H+ [cytosol] + Hexanoyl-CoA (n-C6:0CoA) [cytosol] + Diphosphate [cytosol]
   Genes: WP_014683784.1

76. Fatty-acid-CoA ligase (octanoate transport via vectoral Co-A coupling)
   ATP [cytosol] + CoA [cytosol] + H+ [periplasm] + Octanoate (n-C8:0) [periplasm] => AMP [cytosol] + H+ [cytosol] + Octanoyl-CoA (n-C8:0CoA) [cytosol] + Diphosphate [cytosol]
   Genes: WP_014683784.1

77. Fatty-acid-CoA thioesterase (octanoate)
   H2O + Octanoyl-CoA (n-C8:0CoA) => CoA + H+ + Octanoate (n-C8:0)  (cytosol)

78. Glucosamine-1-phosphate N-acetyltransferase, EC 2.3.1.157
   Acetyl-CoA + D-Glucosamine 1-phosphate => N-Acetyl-D-glucosamine 1-phosphate + CoA + H+  (cytosol)
   Genes: WP_043802222.1

79. UDP-N-acetylglucosamine diphosphorylase, EC 2.7.7.23
   N-Acetyl-D-glucosamine 1-phosphate + H+ + UTP => Diphosphate + UDP-N-acetyl-D-glucosamine  (cytosol)
   Genes: WP_043802222.1

80. UDP-N-acetylglucosamine 1-carboxyvinyltransferase, EC 2.5.1.7
   Phosphoenolpyruvate + UDP-N-acetyl-D-glucosamine => Phosphate + UDP-N-acetyl-3-O-(1-carboxyvinyl)-D-glucosamine  (cytosol)
   Genes: WP_014685264.1

81. UDP-N-acetylenolpyruvoylglucosamine reductase, EC 1.3.1.98
   H+ + NADPH + UDP-N-acetyl-3-O-(1-carboxyvinyl)-D-glucosamine => NADP+ + UDP-N-acetylmuramate  (cytosol)
   Genes: WP_014684245.1

82. UDP-N-acetylmuramoyl-L-alanine synthetase, EC 6.3.2.8
   L-Alanine + ATP + UDP-N-acetylmuramate => ADP + H+ + Phosphate + UDP-N-acetylmuramoyl-L-alanine  (cytosol)
   Genes: WP_043801026.1

83. UDP-N-acetylmuramoyl-L-alanyl-D-glutamate synthetase, EC 6.3.2.9
   ATP + D-Glutamate + UDP-N-acetylmuramoyl-L-alanine => ADP + H+ + Phosphate + UDP-N-acetylmuramoyl-L-alanyl-D-glutamate  (cytosol)
   Genes: WP_014685651.1

84. UDP-N-acetylmuramoyl-L-alanyl-D-glutamyl-meso-2,6-diaminopimelate synthetase, EC 6.3.2.13
   Meso-2,6-Diaminoheptanedioate + ATP + UDP-N-acetylmuramoyl-L-alanyl-D-glutamate => ADP + H+ + Phosphate + UDP-N-acetylmuramoyl-L-alanyl-D-gamma-glutamyl-meso-2,6-diaminopimelate  (cytosol)
   Genes: WP_014683589.1

85. UTP-glucose-1-phosphate uridylyltransferase (irreversible), EC 2.7.7.9
   D-Glucose 1-phosphate + H+ + UTP => Diphosphate + UDPglucose  (cytosol)
   Genes: WP_014695663.1

86. Glutamine-fructose-6-phosphate transaminase, EC 2.6.1.16
   D-Fructose 6-phosphate + L-Glutamine => D-Glucosamine 6-phosphate + L-Glutamate  (cytosol)
   Genes: WP_014683597.1 or WP_014684028.1

87. Phosphoglucosamine mutase, EC 5.4.2.10
   D-Glucosamine 1-phosphate <=> D-Glucosamine 6-phosphate  (cytosol)
   Genes: WP_014686005.1 or WP_014695668.1

88. Glutamate racemase, EC 5.1.1.3
   D-Glutamate <=> L-Glutamate  (cytosol)
   Genes: WP_014683842.1

89. Myo-inositol 1-phosphatase, EC 3.1.3.25
   H2O + 1D-myo-Inositol 1-phosphate => Myo-Inositol + Phosphate  (cytosol)
   Genes: WP_014685054.1 or WP_014686369.1 or WP_083847240.1

90. Murein polymerizing transglycosylase
   2 Undecaprenyl-diphospho-N-acetylmuramoyl-(N-acetylglucosamine)-L-ala-D-glu-meso-2,6-diaminopimeloyl-D-ala-D-ala => 2 H+ + Two linked disacharide pentapeptide murein units (uncrosslinked, middle of chain) + 2 Undecaprenyl diphosphate  (extracellular space)
   Genes: WP_014684381.1

91. Murein crosslinking transpeptidase 1A:(A2pm->D-ala) (periplasm)
   Two linked disacharide pentapeptide murein units (uncrosslinked, middle of chain) => D-Alanine + Two disacharide linked murein units, pentapeptide crosslinked tetrapeptide (A2pm->D-ala) (middle of chain)  (extracellular space)
   Genes: WP_014684381.1

92. Murein crosslinking transpeptidase 1B:(A2pm->A2pm) (periplasm)
   Two linked disacharide pentapeptide murein units (uncrosslinked, middle of chain) => D-Alanyl-D-alanine + Two disacharide linked murein units, pentapeptide corsslinked tripeptide (A2pm->A2pm) (middle of chain)  (extracellular space)
   Genes: WP_014684381.1

93. Murein polymerizing transglycosylase 2 (three linked units)
   Two linked disacharide pentapeptide murein units (uncrosslinked, middle of chain) + Undecaprenyl-diphospho-N-acetylmuramoyl-(N-acetylglucosamine)-L-ala-D-glu-meso-2,6-diaminopimeloyl-D-ala-D-ala => H+ + Three linked disacharide pentapeptide murein units (uncrosslinked, middle of chain) + Undecaprenyl diphosphate  (extracellular space)
   Genes: WP_014684381.1

94. Murein crosslinking transpeptidase 1A:(A2pm->D-ala) (periplasm)
   Three linked disacharide pentapeptide murein units (uncrosslinked, middle of chain) => 2 D-Alanine + Three disacharide linked murein units (pentapeptide crosslinked tetrapeptide (A2pm->D-ala) tetrapeptide corsslinked tetrapeptide (A2pm->D-ala)) (middle of chain)  (extracellular space)
   Genes: WP_014684381.1

95. Undecaprenyl-diphosphatase (periplasm)
   H2O + Undecaprenyl diphosphate => H+ + Phosphate + Undecaprenyl phosphate  (extracellular space)
   Genes: WP_014684388.1

96. Undecaprenyl-diphosphatase
   H2O + Undecaprenyl diphosphate => H+ + Phosphate + Undecaprenyl phosphate  (cytosol)
   Genes: WP_014684388.1 or WP_043805044.1

97. GDP-mannose phyrophosphatase, EC 3.6.1.21
   GDP-D-mannose + H2O => GMP + 2 H+ + D-Mannose 1-phosphate  (cytosol)

98. Mannose-1-phosphate guanylyltransferase (GDP), EC 2.7.7.22
   GDP + H+ + D-Mannose 1-phosphate => GDP-D-mannose + Phosphate  (cytosol)
   Genes: WP_014695662.1

Genes: WP_014684886.1, WP_014685960.1, WP_014695695.1, WP_014695715.1, WP_014695767.1, WP_014684145.1, WP_014685958.1, WP_043803834.1, WP_014686673.1, WP_014685792.1, WP_014685731.1, WP_014683610.1, WP_014683784.1, WP_043802222.1, WP_014695663.1, WP_014683597.1, WP_014684028.1, WP_014683842.1, WP_014695662.1, WP_014684381.1, WP_014685054.1, WP_014686369.1, WP_083847240.1, WP_083847333.1, WP_014686005.1, WP_014695668.1, WP_014683589.1, WP_014685264.1, WP_014684247.1, WP_043801537.1, WP_014685651.1, WP_043801026.1, WP_014684245.1, WP_014684388.1, WP_043805044.1, WP_014685666.1